# Klebsiella sp. RHBSTW-00464

Carbohydrate-active enzymes of this genome, by CAZy family (locus or protein name [GenBank protein]).
Taxonomy ID: 2742649
Lineage: cellular organisms; Bacteria; Pseudomonadati; Pseudomonadota; Gammaproteobacteria; Enterobacterales; Enterobacteriaceae; Klebsiella; unclassified Klebsiella
Glycoside Hydrolases (GH) in 92 proteins; GlycosylTransferases (GT) in 44 proteins; Polysaccharide Lyases (PL) in 3 proteins; Carbohydrate Esterases (CE) in 6 proteins; Carbohydrate-Binding Modules (CBM) in 17 proteins

GH1 (9): HV204_05090 [QLT74773.1]; HV204_08405 [QLT75363.1]; HV204_05885 [QLT74907.1]; HV204_07135 [QLT75140.1]; HV204_21065 [QLT77653.1]; HV204_07045 [QLT75122.1]; HV204_10085 (AscB) [QLT75674.1]; HV204_19090 [QLT77300.1]; HV204_13270 [QLT76242.1]
GH2 (5): HV204_03650 (EbgA) [QLT74518.1]; HV204_31585 (UidA) [QLT79857.1]; HV204_04450 (LacZ) [QLT74669.1]; HV204_28220 [QLT78944.1]; HV204_13790 [QLT76335.1]
GH3 (5): HV204_16380 [QLT76801.1]; HV204_11885 [QLT75995.1]; HV204_17485 (NagZ) [QLT77005.1]; HV204_10140 (BglX) [QLT75685.1]; HV204_12465 [QLT76098.1]
GH4 (5): HV204_16810 [QLT76875.1]; HV204_27090 [QLT78745.1]; HV204_16190 [QLT76765.1]; HV204_00585 [QLT73944.1]; HV204_00095 [QLT73857.1]
GH5+CBM35 (1): HV204_07040 [QLT79276.1]
GH8 (2): HV204_01415 (BcsZ) [QLT74104.1]; HV204_01365 [QLT74094.1]
GH13 (4): HV204_01085 [QLT74041.1]; HV204_13035 [QLT76202.1]; HV204_11220 (AmyA) [QLT75874.1]; HV204_25885 (TreC) [QLT78531.1]
GH18 (1): HV204_17060 [QLT76925.1]
GH18+CBM5 (2): HV204_24575 [QLT78294.1]; HV204_20610 [QLT77570.1]
GH19 (1): HV204_13485 [QLT76281.1]
GH19+CBM73 (1): HV204_23330 [QLT78059.1]
GH23 (5): HV204_04665 (MltC) [QLT74699.1]; HV204_27400 [QLT78803.1]; HV204_24725 (SltY) [QLT78323.1]; HV204_11855 (EmtA) [QLT75989.1]; HV204_08060 (MltF) [QLT79292.1]
GH23+CBM50+CBM50 (1): HV204_23190 (MltD) [QLT78039.1]
GH24 (2): HV204_01475 [QLT74115.1]; HV204_16625 [QLT76841.1]
GH25 (1): HV204_26315 [QLT78608.1]
GH28 (2): HV204_21270 [QLT77692.1]; HV204_22740 [QLT77960.1]
GH31 (3): HV204_29295 [QLT79131.1]; HV204_24505 [QLT78282.1]; HV204_00535 (YicI) [QLT73934.1]
GH32 (2): HV204_21035 [QLT77647.1]; HV204_05820 [QLT74897.1]
GH33 (1): HV204_13945 [QLT76364.1]
GH36 (2): HV204_23750 [QLT78136.1]; HV204_29030 [QLT79084.1]
GH37 (2): HV204_01485 (TreF) [QLT74117.1]; HV204_11870 [QLT75992.1]
GH42 (3): HV204_26110 [QLT78571.1]; HV204_21930 [QLT77807.1]; HV204_00335 [QLT73900.1]
GH43 (1): HV204_23845 [QLT78154.1]
GH43+CBM91 (2): HV204_12400 [QLT76086.1]; HV204_03545 [QLT74499.1]
GH53 (1): HV204_21935 [QLT77808.1]
GH63 (1): HV204_03625 (YgjK) [QLT74513.1]
GH77 (1): HV204_02120 (MalQ) [QLT74236.1]
GH78 (2): HV204_08050 [QLT79291.1]; HV204_14070 [QLT76388.1]
GH88 (2): HV204_29155 [QLT79106.1]; HV204_07590 [QLT75217.1]
GH102 (1): HV204_06265 (MltA) [QLT74978.1]
GH103 (1): HV204_07220 (MltB) [QLT75156.1]
GH105 (1): HV204_11375 [QLT75899.1]
GH108 (2): HV204_15945 [QLT76722.1]; HV204_24585 [QLT78296.1]
GH127 (2): HV204_00970 [QLT74019.1]; HV204_09165 [QLT75498.1]
GH186 (2): HV204_17735 (MdoG) [QLT77051.1]; HV204_15450 [QLT76633.1]
GHnc (7): HV204_31405 [QLT79825.1]; HV204_04250 [QLT74632.1]; HV204_30680 [QLT79677.1]; HV204_31850 [QLT79903.1]; HV204_01090 [QLT74042.1]; HV204_09080 [QLT75482.1]; HV204_17540 (YceG) [QLT77015.1]
GT2 (11): HV204_10575 [QLT75765.1]; HV204_10585 [QLT75767.1]; HV204_01745 [QLT74166.1]; HV204_01675 (ArnC) [QLT74152.1]; HV204_00905 [QLT74007.1]; HV204_17730 (MdoH) [QLT77050.1]; HV204_01345 (BcsA) [QLT74091.1]; HV204_00825 [QLT73991.1]; HV204_01405 (BcsA) [QLT74102.1]; HV204_00835 [QLT73993.1]; HV204_00495 [QLT73929.1]
GT4 (5): HV204_18255 [QLT77147.1]; HV204_00860 (fragment) [QLT73998.1]; HV204_00845 [QLT73995.1]; HV204_00840 [QLT73994.1]; HV204_10565 [QLT75763.1]
GT5 (2): HV204_02035 (GlgA) [QLT74219.1]; HV204_32255 (GlgA) [QLT79990.1]
GT9 (5): HV204_00875 [QLT74001.1]; HV204_00850 (RfaQ) [QLT73996.1]; HV204_17110 [QLT79396.1]; HV204_00880 (RfaC) [QLT74002.1]; HV204_00885 (RfaF) [QLT74003.1]
GT19 (1): HV204_23350 (LpxB) [QLT78063.1]
GT20 (1): HV204_11360 (OtsA) [QLT75896.1]
GT26 (1): HV204_28440 (RffM) [QLT78983.1]
GT28 (1): HV204_24025 (MurG) [QLT78189.1]
GT30 (1): HV204_00830 (WaaA) [QLT73992.1]
GT35 (3): HV204_02115 (MalP) [QLT74235.1]; HV204_32250 (GlgP) [QLT79989.1]; HV204_02040 (GlgP) [QLT74220.1]
GT51 (5): HV204_02155 (MrcA) [QLT74242.1]; HV204_08285 (PbpC) [QLT75341.1]; HV204_23510 (MrcB) [QLT78094.1]; HV204_02960 (MtgA) [QLT74394.1]; HV204_28015 (PbpC) [QLT78906.1]
GT56 (1): HV204_28450 [QLT78985.1]
GT83 (1): HV204_01690 (ArnT) [QLT74155.1]
GT111 (1): HV204_10560 [QLT75762.1]
GT119 (2): HV204_24030 (FtsW) [QLT78190.1]; HV204_20240 (MrdB) [QLT77502.1]
GT120 (1): HV204_28445 (WzyE) [QLT78984.1]
GT121 (1): HV204_00500 [QLT73930.1]
GT122 (1): HV204_10570 [QLT75764.1]
PL9 (1): HV204_29560 [QLT79176.1]
PL22 (2): HV204_05795 [QLT74892.1]; HV204_05830 [QLT79262.1]
CE4 (1): HV204_18125 (PuuE) [QLT77123.1]
CE8 (1): HV204_19425 [QLT77362.1]
CE9 (2): HV204_03365 (NagA) [QLT74467.1]; HV204_20060 (NagA) [QLT77475.1]
CE11 (2): HV204_26690 (LpxC) [QLT78675.1]; HV204_23995 (LpxC) [QLT78183.1]
CBM34+GH13 (1): HV204_22470 (MalZ) [QLT77910.1]
CBM41+CBM48+GH13 (1): HV204_23525 (PulA) [QLT78097.1]
CBM48+GH13 (4): HV204_32265 (GlgB) [QLT79992.1]; HV204_02025 (GlgX) [QLT74217.1]; HV204_02020 (GlgB) [QLT74216.1]; HV204_21480 (GlgB) [QLT77723.1]
CBM50 (3): HV204_05320 [QLT74817.1]; HV204_11470 (MepM) [QLT75918.1]; HV204_06660 (NlpD) [QLT75050.1]